Organism: Pedobacter psychrophilus. Proteins placed by automatic annotation (unreviewed entries).

Sub-pathway: protein N(6)-(lipoyl)lysine from octanoyl-[acyl-carrier-protein]
Step 1 of 2: lipoyl(octanoyl) transferase (EC 2.3.1.181). Genes: lipB (A5893_04630, A0A179DJ05)
  octanoyl-[ACP] + L-lysyl-[protein] = N(6)-octanoyl-L-lysyl-[protein] + holo-[ACP] + H(+) [RHEA:17665]
Step 2 of 2: lipoyl synthase (EC 2.8.1.8). Genes: lipA (A5893_06255, A0A179DHJ6)
  [[Fe-S] cluster scaffold protein carrying a second [4Fe-4S](2+) cluster] + N(6)-octanoyl-L-lysyl-[protein] + 2 oxidized [2Fe-2S]-[ferredoxin] + 2 S-adenosyl-L-methionine + 4 H(+) = [[Fe-S] cluster scaffold protein] + N(6)-[(R)-dihydrolipoyl]-L-lysyl-[protein] + 4 Fe(3+) + 2 hydrogen sulfide + 2 5'-deoxyadenosine + 2 L-methionine + 2 reduced [2Fe-2S]-[ferredoxin] [RHEA:16585]

Pathway: protein lipoylation via endogenous pathway (protein modification) in Pedobacter psychrophilus.
